DTDP-L-rhamnose biosynthesis in Bordetella genomosp. 11

Class: Carbohydrate biosynthesis. Proteins placed by automatic annotation (unreviewed entries).

Member: dTDP-4-dehydrorhamnose 3,5-epimerase (EC 5.1.3.13). Genes: CAL28_28115 (A0A261UPZ5)
  dTDP-4-dehydro-6-deoxy-alpha-D-glucose = dTDP-4-dehydro-beta-L-rhamnose [RHEA:16969]
Member: dTDP-4-dehydrorhamnose reductase (EC 1.1.1.133). Genes: CAL28_28125 (A0A261UM75)
  dTDP-beta-L-rhamnose + NADP(+) = dTDP-4-dehydro-beta-L-rhamnose + NADPH + H(+) [RHEA:21796]
